Transport, extracellular in Streptomyces caatingaensis CMAA 1322
Subsystem of EMBL GEMs Streptomyces caatingaensis CMAA 1322, a genome-scale metabolic model of Streptomyces caatingaensis CMAA 1322. It holds 40 reactions and 24 genes.
The model file names no subsystems; reactions are grouped by the subsystem or pathway that their identifiers have in BiGG, VMH, KEGG or MetaCyc, so a group may be only a fragment of its pathway.

1. 4 aminobutyrate reversible transport in via proton symport (ABUTt2r)
   4-Aminobutanoate [extracellular space] + H+ [extracellular space] <-> 4-Aminobutanoate [cytosol] + H+ [cytosol]
   Genes: WP_049719579.1

2. Acetaldehyde reversible transport (ACALDt)
   Acetaldehyde [extracellular space] <-> Acetaldehyde [cytosol]
   Genes: none (spontaneous)

3. L alanine reversible transport via proton symport (ALAt2r)
   L-Alanine [extracellular space] + H+ [extracellular space] <-> L-Alanine [cytosol] + H+ [cytosol]
   Genes: WP_049716533.1

4. L arganine reversible transport via proton symport (ARGt2r)
   L-Arginine [extracellular space] + H+ [extracellular space] -> L-Arginine [cytosol] + H+ [cytosol]
   Genes: WP_049714037.1

5. ARGtiDF (ARGt5r)
   L-Arginine [extracellular space] <-> L-Arginine [cytosol]
   Genes: WP_049718435.1

6. Aspartate transport via proton symport (2 H) (ASPt2_2)
   L-Aspartate [extracellular space] + 2 H+ [extracellular space] -> L-Aspartate [cytosol] + 2 H+ [cytosol]
   Genes: WP_049718571.1

7. Butyrate transport via proton symport, reversible (BUTt2r)
   Butyrate (n-C4:0) [extracellular space] + H+ [extracellular space] <-> Butyrate (n-C4:0) [cytosol] + H+ [cytosol]

8. Benzoate transport (diffusion) (BZt)
   Benzoate [extracellular space] <-> Benzoate [cytosol]
   Genes: none (spontaneous)

9. CAATPS
   ATP [cytosol] + 2 Calcium [cytosol] + H2O [cytosol] -> ADP [cytosol] + Phosphate [cytosol] + 2 Calcium [extracellular space] + H+ [extracellular space]
   Genes: WP_053160997.1

10. Lysine/Cadaverine antiporter (CADVt)
   1,5-Diaminopentane [cytosol] + H+ [extracellular space] + L-Lysine [extracellular space] -> H+ [cytosol] + L-Lysine [cytosol] + 1,5-Diaminopentane [extracellular space]

11. LYStiDF (LYSt5r)
   L-Lysine [extracellular space] <-> L-Lysine [cytosol]
   Genes: WP_049718435.1

12. CO2 transporter via diffusion (CO2t)
   CO2 [extracellular space] <-> CO2 [cytosol]
   Genes: none (spontaneous)

13. Deoxyadenosine transport in via proton symport (DADNt2)
   Deoxyadenosine [extracellular space] + H+ [extracellular space] -> Deoxyadenosine [cytosol] + H+ [cytosol]
   Genes: WP_078871361.1

14. Ethanolamine transport via diffusion  extracellular (ETHAt)
   Ethanolamine [extracellular space] <-> Ethanolamine [cytosol]

15. Fumarate transport via proton symport (2 H) (FUMt2_2)
   Fumarate [extracellular space] + 2 H+ [extracellular space] -> Fumarate [cytosol] + 2 H+ [cytosol]
   Genes: WP_049718571.1

16. Glyceraldehyde facilitated diffusion (GLYALDt)
   D-Glyceraldehyde [extracellular space] <-> D-Glyceraldehyde [cytosol]
   Genes: WP_049718248.1

17. Glycerol transport via channel (GLYCt)
   Glycerol [cytosol] <-> Glycerol [extracellular space]
   Genes: WP_049718248.1

18. Glycine reversible transport via proton symport (GLYt2r)
   Glycine [extracellular space] + H+ [extracellular space] <-> Glycine [cytosol] + H+ [cytosol]
   Genes: WP_049716533.1

19. Guanosine transport in via proton symport (GSNt2)
   Guanosine [extracellular space] + H+ [extracellular space] -> Guanosine [cytosol] + H+ [cytosol]
   Genes: WP_078871361.1

20. Guanine reversible transport via proton symport (GUAt2r)
   Guanine [extracellular space] + H+ [extracellular space] -> Guanine [cytosol] + H+ [cytosol]
   Genes: WP_049716528.1

21. H2O transport via diffusion (H2Ot)
   H2O [extracellular space] <-> H2O [cytosol]
   Genes: WP_078871586.1 (can also be spontaneous)

22. H2St
   Hydrogen sulfide [extracellular space] <-> Hydrogen sulfide [cytosol]
   Genes: none (spontaneous)

23. Hypoxanthine reversible transport via proton symport (HXANt2r)
   H+ [extracellular space] + Hypoxanthine [extracellular space] -> H+ [cytosol] + Hypoxanthine [cytosol]
   Genes: WP_049716528.1

24. Potassium reversible transport  via proton symport (Kt2r)
   H+ [extracellular space] + Potassium [extracellular space] -> H+ [cytosol] + Potassium [cytosol]
   Genes: WP_049715013.1 or WP_049719516.1

25. Malate transport via proton symport (2 H) (MALt2_2)
   2 H+ [extracellular space] + L-Malate [extracellular space] -> 2 H+ [cytosol] + L-Malate [cytosol]
   Genes: WP_049718571.1

26. Maltopentaose transport via ABC system (MALTPTabc)
   ATP [cytosol] + H2O [cytosol] + Maltopentaose [extracellular space] -> ADP [cytosol] + H+ [cytosol] + Maltopentaose [cytosol] + Phosphate [cytosol]

27. Sodium proton antiporter  HNA is 11 (NAt3_1)
   Sodium [cytosol] + H+ [extracellular space] -> H+ [cytosol] + Sodium [extracellular space]
   Genes: WP_049714825.1 or WP_049715449.1 or WP_078871577.1

28. Ammonia reversible transport (NH4t)
   Ammonium [extracellular space] <-> Ammonium [cytosol]
   Genes: WP_049717385.1 (can also be spontaneous)

29. NO transport (diffusion) (NOt)
   Nitric oxide [extracellular space] <-> Nitric oxide [cytosol]

30. O2 transport  diffusion (O2t)
   O2 [extracellular space] <-> O2 [cytosol]
   Genes: none (spontaneous)

31. Phosphate reversible transport via symport (PIt2r)
   H+ [extracellular space] + Phosphate [extracellular space] <-> H+ [cytosol] + Phosphate [cytosol]
   Genes: WP_049716408.1

32. Pantothenate reversible transport via proton symport (PNTOt2)
   H+ [extracellular space] + (R)-Pantothenate [extracellular space] <-> H+ [cytosol] + (R)-Pantothenate [cytosol]
   Genes: WP_049715294.1

33. L proline reversible transport via proton symport (PROt2r)
   H+ [extracellular space] + L-Proline [extracellular space] <-> H+ [cytosol] + L-Proline [cytosol]
   Genes: WP_049716875.1 or WP_049717582.1 or WP_049719316.1

34. Spermidine transport out via proton antiport (SPMDt3)
   Spermidine [cytosol] + H+ [extracellular space] -> H+ [cytosol] + Spermidine [extracellular space]
   Genes: WP_049718473.1

35. Succinate transport via proton symport (2 H) (SUCCt2_2)
   2 H+ [extracellular space] + Succinate [extracellular space] -> 2 H+ [cytosol] + Succinate [cytosol]
   Genes: WP_049718571.1

36. Succinate transport via proton symport (SUCCt2r)
   H+ [extracellular space] + Succinate [extracellular space] <-> H+ [cytosol] + Succinate [cytosol]
   Genes: WP_049717253.1 or WP_049718571.1

37. Urea transport via facilitate diffusion (UREAt)
   Urea [extracellular space] <-> Urea [cytosol]
   Genes: WP_049718248.1

38. Xanthosine transport in via proton symport (XTSNt2)
   H+ [extracellular space] + Xanthosine [extracellular space] <-> H+ [cytosol] + Xanthosine [cytosol]
   Genes: WP_078871361.1

39. Ornithine transport via diffusion (ORNt)
   Ornithine [extracellular space] <-> Ornithine [cytosol]
   Genes: WP_049718435.1

40. Putrescine/ornithine antiporter (PTRCORNt7)
   Ornithine [cytosol] + Putrescine [extracellular space] <-> Putrescine [cytosol] + Ornithine [extracellular space]
   Genes: WP_049716754.1